Heme O biosynthesis in Natrialba chahannaoensis JCM 10990

Class: Porphyrin-containing compound metabolism. Proteins placed by automatic annotation (unreviewed entries).

Sub-pathway: heme O from protoheme
Step 1 of 1: heme o synthase (EC 2.5.1.141). Genes: ctaB (C482_16908, M0AAC7)
  heme b + (2E,6E)-farnesyl diphosphate + H2O = Fe(II)-heme o + diphosphate [RHEA:28070]
